# Biotin metabolism - Sulfobacillus acidophilus TPY
KEGG pathway say00780
Organism: Sulfobacillus acidophilus TPY (Prokaryotes > Bacteria > Clostridia > Sulfobacillus)
Projected from a reference pathway through KEGG orthologs, so not all of it need apply to this organism.
Class: Metabolism > Metabolism of cofactors and vitamins

[Biotin biosynthesis, pimeloyl-ACP/CoA => biotin (module M00123, complete in this genome)]
Step 1: Pimeloyl-[acyl-carrier protein] => 8-Amino-7-oxononanoate. Pimeloyl-[acyl-carrier protein] + L-Alanine <=> 8-Amino-7-oxononanoate + Acyl-carrier protein + CO2 (R10124, EC 2.3.1.47). Catalysed by 8-amino-7-oxononanoate synthase: TPY_2105, bioF (TPY_3338).
Step 2: New starting compound: Pimeloyl-CoA => 8-Amino-7-oxononanoate. Pimeloyl-CoA + L-Alanine <=> 8-Amino-7-oxononanoate + CoA + CO2 (R03210, EC 2.3.1.47). Catalysed by 8-amino-7-oxononanoate synthase: TPY_2105, bioF.
Step 3: 8-Amino-7-oxononanoate => 7,8-Diaminononanoate. S-Adenosyl-L-methionine + 8-Amino-7-oxononanoate <=> S-Adenosyl-4-methylthio-2-oxobutanoate + 7,8-Diaminononanoate (R03231, EC 2.6.1.62). Catalysed by adenosylmethionine---8-amino-7-oxononanoate aminotransferase: bioA (TPY_3337).
Step 4: 7,8-Diaminononanoate => Dethiobiotin. ATP + 7,8-Diaminononanoate + CO2 <=> ADP + Orthophosphate + Dethiobiotin (R03182, EC 6.3.3.3). Catalysed by dethiobiotin synthetase: bioD (TPY_3336).
Step 5: Dethiobiotin => Biotin. Dethiobiotin + Sulfur donor + 2 S-Adenosyl-L-methionine + 2 e- + 2 H+ <=> Biotin + 2 L-Methionine + 2 5'-Deoxyadenosine (R01078, EC 2.8.1.6). Catalysed by biotin synthase: bioB (TPY_3335).

[Pimeloyl-ACP biosynthesis, BioC-BioH pathway, malonyl-ACP => pimeloyl-ACP (module M00572, partly present)]
Step 1: Malonyl-[acyl-carrier protein] => Malonyl-[acp] methyl ester. Reaction R09543. No gene is listed for this step.
Step 2: Malonyl-[acp] methyl ester => 3-Ketoglutaryl-[acp] methyl ester. Malonyl-[acp] methyl ester + Malonyl-[acyl-carrier protein] <=> 3-Ketoglutaryl-[acp] methyl ester + CO2 + Acyl-carrier protein (R10115, EC 2.3.1.179). Catalysed by 3-oxoacyl-[acyl-carrier-protein] synthase II: fabF (TPY_1219), TPY_2087, TPY_3097.
Step 3: 3-Ketoglutaryl-[acp] methyl ester => 3-Hydroxyglutaryl-[acp] methyl ester. 3-Ketoglutaryl-[acp] methyl ester + NADPH + H+ <=> 3-Hydroxyglutaryl-[acp] methyl ester + NADP+ (R10116, EC 1.1.1.100). Catalysed by 3-oxoacyl-[acyl-carrier protein] reductase: fabG (TPY_1217), TPY_1286, fabG (TPY_1593), fabG (TPY_1836), TPY_2199.
Step 4: 3-Hydroxyglutaryl-[acp] methyl ester => Enoylglutaryl-[acp] methyl ester. Reaction R10117. No gene is listed for this step.
Step 5: Enoylglutaryl-[acp] methyl ester => Glutaryl-[acp] methyl ester. Enoylglutaryl-[acp] methyl ester + NADPH + H+ <=> Glutaryl-[acp] methyl ester + NADP+ (R10118, EC 1.3.1.10). Catalysed by enoyl-[acyl-carrier protein] reductase I: fabI (TPY_3552).
Step 6: Glutaryl-[acp] methyl ester => 3-Ketopimeloyl-[acp] methyl ester. Glutaryl-[acp] methyl ester + Malonyl-[acyl-carrier protein] <=> 3-Ketopimeloyl-[acp] methyl ester + CO2 + Acyl-carrier protein (R10119, EC 2.3.1.179). Catalysed by 3-oxoacyl-[acyl-carrier-protein] synthase II: fabF, TPY_2087, TPY_3097.
Step 7: 3-Ketopimeloyl-[acp] methyl ester => 3-Hydroxypimeloyl-[acp] methyl ester. 3-Ketopimeloyl-[acp] methyl ester + NADPH + H+ <=> 3-Hydroxypimeloyl-[acp] methyl ester + NADP+ (R10120, EC 1.1.1.100). Catalysed by 3-oxoacyl-[acyl-carrier protein] reductase: fabG, TPY_1286, TPY_2199.
Step 8: 3-Hydroxypimeloyl-[acp] methyl ester => Enoylpimeloyl-[acp] methyl ester. Reaction R10121. No gene is listed for this step.
Step 9: Enoylpimeloyl-[acp] methyl ester => Pimeloyl-[acyl-carrier protein] methyl ester. Enoylpimeloyl-[acp] methyl ester + NADPH + H+ <=> Pimeloyl-[acyl-carrier protein] methyl ester + NADP+ (R10122, EC 1.3.1.10). Catalysed by enoyl-[acyl-carrier protein] reductase I: fabI.
Step 10: Pimeloyl-[acyl-carrier protein] methyl ester => Pimeloyl-[acyl-carrier protein]. Reaction R09725. No gene is listed for this step.

[Further reactions]
  8-Amino-7-(carboxyamino)nonanoate => Dethiobiotin. 8-Amino-7-(carboxyamino)nonanoate + ATP <=> Dethiobiotin + ADP + Orthophosphate (R12934, EC 6.3.3.3). Catalysed by dethiobiotin synthetase: bioD.
  Biotin => Biotinyl-5'-AMP. ATP + Biotin <=> Diphosphate + Biotinyl-5'-AMP (R01074, EC 6.3.4.15). Catalysed by BirA family transcriptional regulator, biotin operon repressor / biotin---[acetyl-CoA-carboxylase] ligase: birA (TPY_0229).
  Biotinyl-5'-AMP => Holo-[carboxylase]. Biotinyl-5'-AMP + Apo-[carboxylase] <=> AMP + Holo-[carboxylase] (R05145, EC 6.3.4.15). Catalysed by BirA family transcriptional regulator, biotin operon repressor / biotin---[acetyl-CoA-carboxylase] ligase: birA.

[Modules complete in this genome]
  Biotin biosynthesis, pimeloyl-ACP/CoA => biotin (M00123)
